A KEGG organism pathway
Organism: Mycobacterium florentinum (Prokaryotes > Bacteria > Actinomycetota > Mycobacterium)
Derived from the reference map by orthology, which does not show that the pathway is active here.

Genes:
  icd (MFLOJ_23000): isocitrate dehydrogenase [NADP] [K00031; EC 1.1.1.42]
  icd2 (MFLOJ_23010): isocitrate dehydrogenase, NADP-dependent [K00031; EC 1.1.1.42]
  MFLOJ_54100: acyl-CoA oxidase [K00232; EC 1.3.3.6]
  aao (MFLOJ_05330): amino acid oxidase [K00273; EC 1.4.3.3]
  MFLOJ_00390: flavoprotein [K00803; EC 2.5.1.26]
  MFLOJ_16320: hydroxymethylglutaryl-CoA lyase [K01640; EC 4.1.3.4]
  MFLOJ_19960: hydroxymethylglutaryl-CoA lyase [K01640; EC 4.1.3.4]
  MFLOJ_18500: CoA transferase [K01796; EC 5.1.99.4]
  far (MFLOJ_44130): fatty-acid-CoA racemase [K01796; EC 5.1.99.4]
  mcr (MFLOJ_48040): alpha-methylacyl-CoA racemase [K01796; EC 5.1.99.4]
  MFLOJ_54940: CoA transferase [K01796; EC 5.1.99.4]
  MFLOJ_56990: CoA transferase [K01796; EC 5.1.99.4]
  MFLOJ_01350: long-chain-fatty-acid--CoA ligase [K01897; EC 6.2.1.3]
  fadD (MFLOJ_21400): long-chain-fatty-acid--CoA ligase [K01897; EC 6.2.1.3]
  MFLOJ_42870: acyl-CoA synthetase [K01897; EC 6.2.1.3]
  MFLOJ_50670: o-succinylbenzoate--CoA ligase [K01897; EC 6.2.1.3]
  nudC (MFLOJ_21060): NADH pyrophosphatase [K03426; EC 3.6.1.22]
  MFLOJ_13440: catalase-related peroxidase [K03781; EC 1.11.1.6]
  MFLOJ_33870: catalase-related peroxidase [K03781; EC 1.11.1.6]
  katA (MFLOJ_39030): catalase [K03781; EC 1.11.1.6]
  MFLOJ_36130: superoxide dismutase [K04564; EC 1.15.1.1]
  sodC_1 (MFLOJ_28450): superoxide dismutase [Cu-Zn] [K04565; EC 1.15.1.1]
  sodC_2 (MFLOJ_53810): superoxide dismutase [Cu-Zn] [K04565; EC 1.15.1.1]

This pathway is Peroxisome - Mycobacterium florentinum.
KEGG pathway mfj04146
Class: Cellular Processes > Transport and catabolism
